L-histidine biosynthesis in Kushneria phyllosphaerae

Class: Amino-acid biosynthesis. Proteins placed by automatic annotation (unreviewed entries).

Sub-pathway: L-histidine from 5-phospho-alpha-D-ribose 1-diphosphate
Step 1 of 9: ATP phosphoribosyltransferase (EC 2.4.2.17). Genes: hisG (KSP9073_03124, A0A2R8CQL4)
  1-(5-phospho-beta-D-ribosyl)-ATP + diphosphate = 5-phospho-alpha-D-ribose 1-diphosphate + ATP [RHEA:18473]
Step 2 of 9: phosphoribosyl-ATP diphosphatase (EC 3.6.1.31). Genes: hisE (KSP9073_02238, A0A2R8CMU4)
  1-(5-phospho-beta-D-ribosyl)-ATP + H2O = 1-(5-phospho-beta-D-ribosyl)-5'-AMP + diphosphate + H(+) [RHEA:22828]
Step 3 of 9: phosphoribosyl-AMP cyclohydrolase (EC 3.5.4.19); phosphoribosyl-ATP diphosphatase (EC 3.6.1.31). Genes: hisI (KSP9073_02801, A0A2R8CPP1)
  1-(5-phospho-beta-D-ribosyl)-5'-AMP + H2O = 1-(5-phospho-beta-D-ribosyl)-5-[(5-phospho-beta-D-ribosylamino)methylideneamino]imidazole-4-carboxamide [RHEA:20049]
  1-(5-phospho-beta-D-ribosyl)-ATP + H2O = 1-(5-phospho-beta-D-ribosyl)-5'-AMP + diphosphate + H(+) [RHEA:22828]
Step 4 of 9: 1-(5-phosphoribosyl)-5-[(5-phosphoribosylamino)methylideneamino]imidazole-4-carboxamide isomerase (EC 5.3.1.16). Genes: hisA (KSP9073_03264, A0A2R8CQQ2)
  1-(5-phospho-beta-D-ribosyl)-5-[(5-phospho-beta-D-ribosylamino)methylideneamino]imidazole-4-carboxamide = 5-[(5-phospho-1-deoxy-D-ribulos-1-ylimino)methylamino]-1-(5-phospho-beta-D-ribosyl)imidazole-4-carboxamide [RHEA:15469]
Step 5 of 9: imidazole glycerol-phosphate synthase (EC 4.3.2.10). Genes: hisF (KSP9073_03263, A0A2R8CQM4)
  5-[(5-phospho-1-deoxy-D-ribulos-1-ylimino)methylamino]-1-(5-phospho-beta-D-ribosyl)imidazole-4-carboxamide + L-glutamine = D-erythro-1-(imidazol-4-yl)glycerol 3-phosphate + 5-amino-1-(5-phospho-beta-D-ribosyl)imidazole-4-carboxamide + L-glutamate + H(+) [RHEA:24793]
Step 5 of 9: imidazole glycerol-phosphate synthase (EC 4.3.2.10); glutaminase (EC 3.5.1.2). Genes: hisH (KSP9073_03265, A0A2R8CQP4)
  5-[(5-phospho-1-deoxy-D-ribulos-1-ylimino)methylamino]-1-(5-phospho-beta-D-ribosyl)imidazole-4-carboxamide + L-glutamine = D-erythro-1-(imidazol-4-yl)glycerol 3-phosphate + 5-amino-1-(5-phospho-beta-D-ribosyl)imidazole-4-carboxamide + L-glutamate + H(+) [RHEA:24793]
  L-glutamine + H2O = L-glutamate + NH4(+) [RHEA:15889]
Step 6 of 9: imidazoleglycerol-phosphate dehydratase (EC 4.2.1.19). Genes: hisB (KSP9073_03266, A0A2R8CQP6)
  D-erythro-1-(imidazol-4-yl)glycerol 3-phosphate = 3-(imidazol-4-yl)-2-oxopropyl phosphate + H2O [RHEA:11040]
Step 7 of 9: histidinol-phosphate transaminase (EC 2.6.1.9). Genes: hisC (KSP9073_03253, A0A2R8CQK7)
  L-histidinol phosphate + 2-oxoglutarate = 3-(imidazol-4-yl)-2-oxopropyl phosphate + L-glutamate [RHEA:23744]
Step 9 of 9: histidinol dehydrogenase (EC 1.1.1.23). Genes: hisD (KSP9073_03123, A0A2R8CQK0)
  L-histidinol + 2 NAD(+) + H2O = L-histidine + 2 NADH + 3 H(+) [RHEA:20641]

Not placed at a step:
Other members. Genes: hisZ (KSP9073_02545, A0A2R8CNN8)
